A KEGG organism pathway
Organism: Mycetohabitans rhizoxinica (Prokaryotes > Bacteria > Betaproteobacteria > Mycetohabitans)
Projected from a reference pathway through KEGG orthologs, so not all of it need apply to this organism.

[Genes]
RBRH_01505: Aspartate racemase (EC 5.1.1.13) [K01779; EC 5.1.1.13]

[Compounds on the reference map, across all species]
L-Serine; Viomycin; Bleomycin B2; Microcystin LR; Gramicidin S; Pristinamycin IA; Mycosubtilin; Tyrocidine; Fengycin; Surfactin; Lichenysin D; Iturin A; Bacillomycin D; Syringomycin; Bacitracin A; Aminomalonyl-[acp]; Colibactin

The pathway described above: Nonribosomal peptide structures - Mycetohabitans rhizoxinica
KEGG pathway brh01054
Class: Metabolism > Metabolism of terpenoids and polyketides
